DTTP biosynthesis in Thermococcus sibiricus MM 739

Class: Pyrimidine metabolism. Proteins placed by automatic annotation (unreviewed entries).

Member: thymidylate synthase (FAD) (EC 2.1.1.148). Genes: thyX (TSIB_1584, C6A4U0)
  dUMP + (6R)-5,10-methylene-5,6,7,8-tetrahydrofolate + NADPH + H(+) = dTMP + (6S)-5,6,7,8-tetrahydrofolate + NADP(+) [RHEA:29043]
